Threonine and Lysine Metabolism in Corynebacterium cystitidis DSM 20524
Subsystem of EMBL GEMs Corynebacterium cystitidis DSM 20524, a genome-scale metabolic model of Corynebacterium cystitidis DSM 20524. It holds 12 reactions and 12 genes.
The model file names no subsystems; reactions are grouped by the subsystem or pathway that their identifiers have in BiGG, VMH, KEGG or MetaCyc, so a group may be only a fragment of its pathway.

1. Aspartate kinase (ASPK), EC 2.7.2.4
   L-Aspartate + ATP <=> 4-Phospho-L-aspartate + ADP  (cytosol)
   Genes: WP_092259070.1

2. Aspartate-semialdehyde dehydrogenase (ASAD), EC 1.2.1.11
   L-Aspartate 4-semialdehyde + NADP+ + Phosphate <=> 4-Phospho-L-aspartate + H+ + NADPH  (cytosol)
   Genes: WP_092259073.1

3. Homoserine dehydrogenase (NADPH) (HSDy), EC 1.1.1.3
   L-Homoserine + NADP+ <=> L-Aspartate 4-semialdehyde + H+ + NADPH  (cytosol)
   Genes: WP_092257071.1

4. Dihydrodipicolinate synthase (DHDPS)
   L-Aspartate 4-semialdehyde + Pyruvate => 2,3-Dihydrodipicolinate + H+ + 2 H2O  (cytosol)
   Genes: WP_092254900.1

5. Dihydrodipicolinate reductase (NADPH) (DHDPRy), EC 1.3.1.26
   2,3-Dihydrodipicolinate + H+ + NADPH => NADP+ + 2,3,4,5-Tetrahydrodipicolinate  (cytosol)
   Genes: WP_092254893.1

6. Tetrahydrodipicolinate succinylase (THDPS), EC 2.3.1.117
   H2O + Succinyl-CoA + 2,3,4,5-Tetrahydrodipicolinate => CoA + N-Succinyl-2-L-amino-6-oxoheptanedioate  (cytosol)
   Genes: WP_092256920.1

7. Succinyldiaminopimelate transaminase (SDPTA), EC 2.6.1.17
   2-Oxoglutarate + N-Succinyl-LL-2,6-diaminoheptanedioate <=> L-Glutamate + N-Succinyl-2-L-amino-6-oxoheptanedioate  (cytosol)
   Genes: WP_092256913.1

8. Homoserine kinase (HSK), EC 2.7.1.39
   ATP + L-Homoserine => ADP + H+ + O-Phospho-L-homoserine  (cytosol)
   Genes: WP_092257074.1

9. Threonine synthase (THRS), EC 4.2.3.1
   H2O + O-Phospho-L-homoserine => Phosphate + L-Threonine  (cytosol)
   Genes: WP_092260402.1

10. Succinyl-diaminopimelate desuccinylase (SDPDS), EC 3.5.1.18
   H2O + N-Succinyl-LL-2,6-diaminoheptanedioate => LL-2,6-Diaminoheptanedioate + Succinate  (cytosol)
   Genes: WP_092259902.1 or WP_092260459.1

11. Diaminopimelate epimerase (DAPE), EC 5.1.1.7
   LL-2,6-Diaminoheptanedioate <=> Meso-2,6-Diaminoheptanedioate  (cytosol)

12. Diaminopimelate decarboxylase (DAPDC), EC 4.1.1.20
   Meso-2,6-Diaminoheptanedioate + H+ => CO2 + L-Lysine  (cytosol)
   Genes: WP_092257068.1